L-serine biosynthesis in Aerolutibacter ruishenii

Class: Amino-acid biosynthesis. Proteins placed by automatic annotation (unreviewed entries).

Sub-pathway: L-serine from 3-phospho-D-glycerate
Step 1 of 3: phosphoglycerate dehydrogenase (EC 1.1.1.95); 2-oxoglutarate reductase (EC 1.1.1.399). Genes: IP93_01232 (A0A562LWB2)
  (2R)-3-phosphoglycerate + NAD(+) = 3-phosphooxypyruvate + NADH + H(+) [RHEA:12641]
  (R)-2-hydroxyglutarate + NAD(+) = 2-oxoglutarate + NADH + H(+) [RHEA:49612]
Step 2 of 3: phosphoserine transaminase (EC 2.6.1.52). Genes: serC (IP93_01527, A0A562LVG9)
  O-phospho-L-serine + 2-oxoglutarate = 3-phosphooxypyruvate + L-glutamate [RHEA:14329]
  4-(phosphooxy)-L-threonine + 2-oxoglutarate = (R)-3-hydroxy-2-oxo-4-phosphooxybutanoate + L-glutamate [RHEA:16573]
